Organism: Alkalicoccus daliensis. Proteins placed by automatic annotation (unreviewed entries).

Sub-pathway: prephenate from chorismate
Step 1 of 1: chorismate mutase (EC 5.4.99.5). Genes: SAMN04488053_101630 (A0A1H0AV85)
  chorismate = prephenate [RHEA:13897]

Pathway: prephenate biosynthesis (metabolic intermediate biosynthesis) in Alkalicoccus daliensis.
